Cellular respiration > oxidative phosphorylation > NADH dehydrogenase complex
Lupinus albus, MapMan bin assignment (PLAZA 5.0)

Identifier: 2.4.1
Parent bin: Cellular respiration > oxidative phosphorylation
Child terms with annotated genes: Cellular respiration > oxidative phosphorylation > NADH dehydrogenase complex > module N (electron input) (6); Cellular respiration > oxidative phosphorylation > NADH dehydrogenase complex > module Q (electron output) (9); Cellular respiration > oxidative phosphorylation > NADH dehydrogenase complex > module P (proton translocation) (10); Cellular respiration > oxidative phosphorylation > NADH dehydrogenase complex > non-core modules (56); Cellular respiration > oxidative phosphorylation > NADH dehydrogenase complex > assembly (1)

Cellular respiration > oxidative phosphorylation > NADH dehydrogenase complex > module N (electron input) (6):
- Lalb_Chr15g0085021
- Lalb_Chr24g0395411
- Lalb_Chr22g0350801
- Lalb_Chr03g0037281
- Lalb_Chr18g0053541
- Lalb_Chr01g0021001

Cellular respiration > oxidative phosphorylation > NADH dehydrogenase complex > module Q (electron output) (9):
- Lalb_Chr00c21g0406161
- Lalb_Chr00c39g0409121
- Lalb_Chr00c39g0409261
- Lalb_Chr00c51g0413181
- Lalb_Chr09g0330921
- Lalb_Chr14g0367801
- Lalb_Chr16g0387561
- Lalb_Chr22g0356051
- Lalb_Chr24g0399621

Cellular respiration > oxidative phosphorylation > NADH dehydrogenase complex > module P (proton translocation) (10):
Lalb_Chr00c24g0406971, Lalb_Chr03g0038871, Lalb_Chr00c39g0409211, Lalb_Chr00c21g0405851, Lalb_Chr17g0337401, Lalb_Chr00c39g0409031, Lalb_Chr00c21g0406031, Lalb_Chr17g0337371, Lalb_Chr00c51g0413121, Lalb_Chr00c24g0407001

Cellular respiration > oxidative phosphorylation > NADH dehydrogenase complex > non-core modules (56):
- Lalb_Chr01g0000921
- Lalb_Chr01g0004881
- Lalb_Chr01g0011251
- Lalb_Chr01g0021101
- Lalb_Chr02g0143381
- Lalb_Chr02g0152761
- Lalb_Chr02g0159821
- Lalb_Chr03g0024411
- Lalb_Chr03g0028151
- Lalb_Chr03g0032141
- Lalb_Chr03g0034981
- Lalb_Chr03g0035721
- Lalb_Chr03g0036811
- Lalb_Chr04g0259841
- Lalb_Chr05g0211271
- Lalb_Chr05g0212701
- Lalb_Chr05g0213731
- Lalb_Chr05g0225721
- Lalb_Chr06g0170741
- Lalb_Chr07g0183511
- Lalb_Chr07g0187141
- Lalb_Chr07g0188141
- Lalb_Chr07g0188151
- Lalb_Chr07g0189611
- Lalb_Chr07g0194241
- Lalb_Chr08g0245921
- Lalb_Chr08g0246711
- Lalb_Chr09g0323641
- Lalb_Chr09g0334171
- Lalb_Chr10g0094931
- Lalb_Chr11g0061301
- Lalb_Chr12g0195891
- Lalb_Chr12g0202261
- Lalb_Chr12g0209921
- Lalb_Chr13g0291661
- Lalb_Chr13g0293041
- Lalb_Chr13g0294321
- Lalb_Chr13g0302801
- Lalb_Chr14g0361711
- Lalb_Chr15g0076341
- Lalb_Chr15g0078521
- Lalb_Chr16g0377731
- Lalb_Chr17g0337811
- Lalb_Chr18g0044541
- Lalb_Chr19g0127071
- Lalb_Chr19g0129971
- Lalb_Chr19g0130491
- Lalb_Chr19g0132971
- Lalb_Chr19g0132981
- Lalb_Chr21g0306901
- Lalb_Chr21g0319241
- Lalb_Chr22g0353061
- Lalb_Chr23g0266551
- Lalb_Chr23g0278031
- Lalb_Chr23g0278041
- Lalb_Chr24g0397761

Cellular respiration > oxidative phosphorylation > NADH dehydrogenase complex > assembly (1):
Lalb_Chr23g0266011
